Nucleotides and nucleic acids in Marivita cryptomonadis CL SK44
Subsystem of EMBL GEMs Marivita cryptomonadis CL SK44, a genome-scale metabolic model of Marivita cryptomonadis CL SK44. It holds 6 reactions and 5 genes.
The model file names no subsystems; reactions are grouped by the subsystem or pathway that their identifiers have in BiGG, VMH, KEGG or MetaCyc, so a group may be only a fragment of its pathway.

1. 3  nucleotidase  3  AMP (3NUCLE1), EC 3.1.3.6
   H2O + 3'-AMP -> Adenosine + Phosphate  (cytosol)
   Genes: MCRY_RS16585 [WP_085631936_1]

2. 3  nucleotidase  3  UMP (3NUCLE2), EC 3.1.3.6
   H2O + 3'-UMP -> Phosphate + Uridine  (cytosol)
   Genes: MCRY_RS16585 [WP_085631936_1]

3. 3  nucleotidase  3  cMP (3NUCLE3), EC 3.1.3.6
   H2O + 3'-cmp -> Cytidine + Phosphate  (cytosol)
   Genes: MCRY_RS16585 [WP_085631936_1]

4. 3  nucleotidase  guanosine 3  phosphate (3NUCLE4), EC 3.1.3.6
   H2O + 3'-GMP -> Guanosine + Phosphate  (cytosol)
   Genes: MCRY_RS16585 [WP_085631936_1]

5. Phosphoribosylformylglycinamidine synthase (PRFGS_1), EC 6.3.5.3
   ATP + N2-Formyl-N1-(5-phospho-D-ribosyl)glycinamide + L-Glutamine + H2O -> ADP + 2-(Formamido)-N1-(5-phospho-D-ribosyl)acetamidine + L-Glutamate + 2 H+ + Phosphate  (cytosol)
   Genes: purQ [WP_085631066_1] and purS [WP_085631069_1] and purL [WP_085632187_1]

6. Uricase (URIC), EC 1.7.3.3
   2 H2O + O2 + Urate -> Allantoin + CO2 + Hydrogen peroxide  (cytosol)
   Genes: uraH [WP_085627637_1]